Organism: Rhodoluna lacicola. Proteins placed by automatic annotation (unreviewed entries).

Sub-pathway: L-leucine from 3-methyl-2-oxobutanoate
Step 1 of 4: 2-isopropylmalate synthase (EC 2.3.3.13). Genes: leuA (Rhola_00006240, A0A060JFA5)
  3-methyl-2-oxobutanoate + acetyl-CoA + H2O = (2S)-2-isopropylmalate + CoA + H(+) [RHEA:21524]
Step 2 of 4: 3-isopropylmalate dehydratase (EC 4.2.1.33). Genes: leuD (Rhola_00010650, A0A060JDA8), leuC (Rhola_00010660, A0A060JH39)
  (2R,3S)-3-isopropylmalate = (2S)-2-isopropylmalate [RHEA:32287]
Step 3 of 4: 3-isopropylmalate dehydrogenase (EC 1.1.1.85). Genes: leuB (Rhola_00010770, A0A060JDB7)
  (2R,3S)-3-isopropylmalate + NAD(+) = 4-methyl-2-oxopentanoate + CO2 + NADH [RHEA:32271]
Step 4 of 4: branched-chain-amino-acid transaminase (EC 2.6.1.42). Genes: Rhola_00010760 (A0A060JGK7)
  L-isoleucine + 2-oxoglutarate = (S)-3-methyl-2-oxopentanoate + L-glutamate [RHEA:24801]
  L-leucine + 2-oxoglutarate = 4-methyl-2-oxopentanoate + L-glutamate [RHEA:18321]
  L-valine + 2-oxoglutarate = 3-methyl-2-oxobutanoate + L-glutamate [RHEA:24813]

Pathway: L-leucine biosynthesis (amino-acid biosynthesis) in Rhodoluna lacicola.
